Organism: Niallia alba. Proteins placed by automatic annotation (unreviewed entries).

Sub-pathway: 2-amino-4-hydroxy-6-hydroxymethyl-7,8-dihydropteridine diphosphate from 7,8-dihydroneopterin triphosphate
Step 3 of 4: dihydroneopterin aldolase (EC 4.1.2.25). Genes: folB (HHU08_00485, A0A7Y0PKS3)
  7,8-dihydroneopterin = 6-hydroxymethyl-7,8-dihydropterin + glycolaldehyde [RHEA:10540]
Step 4 of 4: 2-amino-4-hydroxy-6-hydroxymethyldihydropteridine diphosphokinase (EC 2.7.6.3). Genes: folK (HHU08_00490, A0A7Y0PK39)
  6-hydroxymethyl-7,8-dihydropterin + ATP = (7,8-dihydropterin-6-yl)methyl diphosphate + AMP + H(+) [RHEA:11412]

Sub-pathway: 7,8-dihydrofolate from 2-amino-4-hydroxy-6-hydroxymethyl-7,8-dihydropteridine diphosphate and 4-aminobenzoate
Step 1 of 2: dihydropteroate synthase (EC 2.5.1.15). Genes: folP (HHU08_00480, A0A7Y0K511)
  (7,8-dihydropterin-6-yl)methyl diphosphate + 4-aminobenzoate = 7,8-dihydropteroate + diphosphate [RHEA:19949]

Sub-pathway: 5,6,7,8-tetrahydrofolate from 7,8-dihydrofolate
Step 1 of 1: dihydrofolate reductase (EC 1.5.1.3). Genes: HHU08_14310 (A0A7Y0K9M1)
  (6S)-5,6,7,8-tetrahydrofolate + NADP(+) = 7,8-dihydrofolate + NADPH + H(+) [RHEA:15009]

Pathway: tetrahydrofolate biosynthesis (cofactor biosynthesis) in Niallia alba.
